Organism: Miscanthus sinensis
Source: MapMan bin assignment (PLAZA 5.0)

Protein (30):
Misin01G075300, Misin01G361100, Misin02G046000, Misin02G340600, Misin03G017200, Misin04G040400, Misin05G015000, Misin05G016700, Misin05G082400, Misin05G209000, Misin05G269500, Misin05G336300, Misin06G004600, Misin06G085200, Misin06G227500, Misin06G255600, Misin06G333900, Misin07G114100, Misin08G114700, Misin11G255200, Misin12G268600, Misin16G099900, Misin16G205400, Misin16G223000, Misin16G263700,
Misin17G115700, Misin17G208700, Misin18G151700, Misin19G149500, MisinT346500

Tubulae formation factor (12):
Misin05G170600, Misin06G170100, Misin06G250800, Misin07G374000, Misin08G138500, Misin10G139100, Misin10G139800, Misin12G040800, Misin14G156700, Misin15G170100, MisinT078900, MisinT576200

Regulatory E3 ubiquitin protein ligase (6):
Misin01G201200 Misin12G271600 MisinT221000 Misin08G209500 Misin07G414300 Misin11G246400

Body formation factor (8):
Misin06G275300, Misin05G284000, Misin01G143600, Misin16G136200, Misin12G205300, Misin02G118300, Misin11G211200, Misin17G136900

MapMan bin: Cell cycle organisation > cytokinesis > endoplasmic reticulum (ER) reorganisation
Identifier: 13.4.5
Parent bin: Cell cycle organisation > cytokinesis
Child terms with annotated genes: Cell cycle organisation > cytokinesis > endoplasmic reticulum (ER) reorganisation > ER-associated protein (Reticulon) (30); Cell cycle organisation > cytokinesis > endoplasmic reticulum (ER) reorganisation > ER tubulae formation factor (RHD3/RL) (12); Cell cycle organisation > cytokinesis > endoplasmic reticulum (ER) reorganisation > regulatory E3 ubiquitin protein ligase (LUNAPARK) (6); Cell cycle organisation > cytokinesis > endoplasmic reticulum (ER) reorganisation > ER body formation factor (NAIP) (8)
